O-Antigen nucleotide sugar biosynthesis - Pseudomonas canadensis
KEGG pathway pcaa00541
Organism: Pseudomonas canadensis (Prokaryotes > Bacteria > other Gammaproteobacteria > Pseudomonas)
Projected from a reference pathway through KEGG orthologs, so not all of it need apply to this organism.
Class: Metabolism > Glycan biosynthesis and metabolism

## CMP-KDO biosynthesis, ribulose-5P => CMP-KDO (module M00063, complete in this genome)
1) D-Ribulose 5-phosphate <=> D-Arabinose 5-phosphate. D-Arabinose 5-phosphate <=> D-Ribulose 5-phosphate (R01530, EC 5.3.1.13). Catalysed by arabinose-5-phosphate isomerase: V6L78_30140.
2) D-Arabinose 5-phosphate => 3-Deoxy-D-manno-octulosonate 8-phosphate. 3-Deoxy-D-manno-octulosonate 8-phosphate + Orthophosphate <=> Phosphoenolpyruvate + D-Arabinose 5-phosphate + H2O (R03254, EC 2.5.1.55). Catalysed by 2-dehydro-3-deoxyphosphooctonate aldolase (KDO 8-P synthase): kdsA (V6L78_27935).
3) 3-Deoxy-D-manno-octulosonate 8-phosphate => 3-Deoxy-D-manno-octulosonate. 3-Deoxy-D-manno-octulosonate 8-phosphate + H2O <=> 3-Deoxy-D-manno-octulosonate + Orthophosphate (R03350, EC 3.1.3.45). Catalysed by 3-deoxy-D-manno-octulosonate 8-phosphate phosphatase (KDO 8-P phosphatase): V6L78_30145.
4) 3-Deoxy-D-manno-octulosonate => CMP-3-deoxy-D-manno-octulosonate. CTP + 3-Deoxy-D-manno-octulosonate <=> Diphosphate + CMP-3-deoxy-D-manno-octulosonate (R03351, EC 2.7.7.38). Catalysed by 3-deoxy-manno-octulosonate cytidylyltransferase (CMP-KDO synthetase): kdsB (V6L78_16105).

## dTDP-L-Rha biosynthesis, Glc-1P => dTDP-L-Rha (module M00793, complete in this genome)
1) D-Glucose 1-phosphate => dTDP-glucose. dTTP + D-Glucose 1-phosphate <=> Diphosphate + dTDP-glucose (R02328, EC 2.7.7.24). Catalysed by glucose-1-phosphate thymidylyltransferase: rfbA (V6L78_01990).
2) dTDP-glucose => dTDP-4-oxo-6-deoxy-D-glucose. dTDP-glucose <=> dTDP-4-oxo-6-deoxy-D-glucose + H2O (R06513, EC 4.2.1.46). Catalysed by dTDP-glucose 4,6-dehydratase: rfbB (V6L78_01985).
3) dTDP-4-oxo-6-deoxy-D-glucose <=> dTDP-4-dehydro-beta-L-rhamnose (R06514, EC 5.1.3.13). Catalysed by dTDP-4-dehydrorhamnose 3,5-epimerase: rfbC (V6L78_01995).
4) dTDP-4-dehydro-beta-L-rhamnose => dTDP-L-rhamnose. dTDP-L-rhamnose + NADP+ <=> dTDP-4-dehydro-beta-L-rhamnose + NADPH + H+ (R02777, EC 1.1.1.133). Catalysed by dTDP-4-dehydrorhamnose reductase: rfbD (V6L78_02000), V6L78_06770.

## UDP-L-FucNAc biosynthesis, UDP-GlcNAc => UDP-L-FucNAc (module M00923, complete in this genome)
1) UDP-N-acetyl-alpha-D-glucosamine => UDP-2-acetamido-2,6-dideoxy-beta-L-arabino-hexos-4-ulose. UDP-N-acetyl-alpha-D-glucosamine <=> UDP-2-acetamido-2,6-dideoxy-beta-L-arabino-hexos-4-ulose + H2O (R09697, EC 4.2.1.115). Catalysed by UDP-N-acetylglucosamine 4,6-dehydratase: V6L78_25830.
2) UDP-2-acetamido-2,6-dideoxy-beta-L-arabino-hexos-4-ulose <=> UDP-2-acetamido-2,6-dideoxy-beta-L-lyxo-4-hexulose (R12553, EC 1.1.1.367). Catalysed by UDP-2-acetamido-2,6-beta-L-arabino-hexul-4-ose reductase: V6L78_25825.
3) UDP-2-acetamido-2,6-dideoxy-beta-L-lyxo-4-hexulose => UDP-2-acetamido-2,6-dideoxy-beta-L-talose. UDP-2-acetamido-2,6-dideoxy-beta-L-lyxo-4-hexulose + NADPH + H+ <=> UDP-2-acetamido-2,6-dideoxy-beta-L-talose + NADP+ (R12552, EC 1.1.1.367). Catalysed by UDP-2-acetamido-2,6-beta-L-arabino-hexul-4-ose reductase: V6L78_25825.
4) UDP-2-acetamido-2,6-dideoxy-beta-L-talose <=> UDP-N-acetyl-beta-L-fucosamine (R10676, EC 5.1.3.28). Catalysed by UDP-N-acetyl-L-fucosamine synthase: wecB (V6L78_25820).

## UDP-GalNAcA biosynthesis, UDP-GlcNAc => UDP-GalNAcA (module M01036, complete in this genome)
1) UDP-N-acetyl-alpha-D-glucosamine => UDP-N-acetyl-2-amino-2-deoxy-D-glucuronate. UDP-N-acetyl-alpha-D-glucosamine + 2 NAD+ + H2O <=> UDP-N-acetyl-2-amino-2-deoxy-D-glucuronate + 2 NADH + 2 H+ (R00421, EC 1.1.1.136). Catalysed by UDP-N-acetyl-D-glucosamine/UDP-N-acetyl-D-galactosamine dehydrogenase: tviB (V6L78_24120).
2) UDP-N-acetyl-2-amino-2-deoxy-D-glucuronate <=> UDP-N-acetyl-D-galactosaminuronic acid (R08706, EC 5.1.3.45). Catalysed by UDP-N-acetylglucosamine/UDP-N-acetyl-alpha-D-glucosaminouronate 4-epimerase: V6L78_24115.
3) From the substrate of step 1: UDP-N-acetyl-alpha-D-glucosamine <=> UDP-N-acetyl-D-galactosamine (R00418, EC 5.1.3.7). Catalysed by UDP-N-acetylglucosamine/UDP-N-acetyl-alpha-D-glucosaminouronate 4-epimerase: V6L78_24115.
4) UDP-N-acetyl-D-galactosamine => UDP-N-acetyl-D-galactosaminuronic acid. UDP-N-acetyl-D-galactosamine + 2 NAD+ + H2O <=> UDP-N-acetyl-D-galactosaminuronic acid + 2 NADH + 2 H+ (R06894, EC 1.1.1.-). Catalysed by UDP-N-acetyl-D-glucosamine/UDP-N-acetyl-D-galactosamine dehydrogenase: tviB.

## GDP-D-Rha biosynthesis, GDP-Man => GDP-D-Rha (module M01018, complete in this genome)
1) GDP-mannose => GDP-4-dehydro-6-deoxy-D-mannose. GDP-mannose <=> GDP-4-dehydro-6-deoxy-D-mannose + H2O (R00888, EC 4.2.1.47). Catalysed by GDPmannose 4,6-dehydratase: gmd (V6L78_11755).
2) GDP-4-dehydro-6-deoxy-D-mannose => GDP-6-deoxy-D-mannose. GDP-6-deoxy-D-mannose + NAD+ <=> GDP-4-dehydro-6-deoxy-D-mannose + NADH + H+ (R03397, EC 1.1.1.281). Catalysed by GDP-4-dehydro-6-deoxy-D-mannose reductase: V6L78_11760. Alternatively: GDP-6-deoxy-D-mannose + NADP+ <=> GDP-4-dehydro-6-deoxy-D-mannose + NADPH + H+ (R03399, EC 1.1.1.281). Catalysed by GDP-4-dehydro-6-deoxy-D-mannose reductase: V6L78_11760.

## Und-P-alpha-L-Ara4N biosynthesis, UDP-Glc => UDP-L-Ara4FN => Und-P-alpha-L-Ara4N (module M00761, partly present)
1) UDP-glucose => UDP-glucuronate. UDP-glucose + H2O + 2 NAD+ <=> UDP-glucuronate + 2 NADH + 2 H+ (R00286, EC 1.1.1.22). Catalysed by UDPglucose 6-dehydrogenase: V6L78_18770.
2) UDP-glucuronate => UDP-L-Ara4O. UDP-glucuronate + NAD+ <=> UDP-L-Ara4O + CO2 + NADH + H+ (R07658, EC 1.1.1.305). Catalysed by UDP-4-amino-4-deoxy-L-arabinose formyltransferase / UDP-glucuronic acid dehydrogenase (UDP-4-keto-hexauronic acid decarboxylating): arnA (V6L78_18795).
3) UDP-L-Ara4O => UDP-L-Ara4N. Reaction R07659. No gene is listed for this step.
4) UDP-L-Ara4N => UDP-L-Ara4FN. 10-Formyltetrahydrofolate + UDP-L-Ara4N <=> Tetrahydrofolate + UDP-L-Ara4FN (R07660, EC 2.1.2.13). Catalysed by UDP-4-amino-4-deoxy-L-arabinose formyltransferase / UDP-glucuronic acid dehydrogenase (UDP-4-keto-hexauronic acid decarboxylating): arnA.
5) UDP-L-Ara4FN => Undecaprenyl phosphate alpha-L-Ara4FN. UDP-L-Ara4FN + di-trans,poly-cis-Undecaprenyl phosphate <=> Undecaprenyl phosphate alpha-L-Ara4FN + UDP (R07661, EC 2.4.2.53). Catalysed by undecaprenyl-phosphate 4-deoxy-4-formamido-L-arabinose transferase: arnC (V6L78_18800).
6) Undecaprenyl phosphate alpha-L-Ara4FN => Undecaprenyl phosphate alpha-L-Ara4N. Undecaprenyl phosphate alpha-L-Ara4FN + H2O <=> Undecaprenyl phosphate alpha-L-Ara4N + Formate (R07662, EC 3.5.1.-). Catalysed by undecaprenyl phosphate-alpha-L-ara4FN deformylase: arnD (V6L78_18790).

## ADP-LDmanHep biosynthesis, sedoheptulose-7P => ADP-LDmanHep (module M00064, partly present)
1) Sedoheptulose 7-phosphate <=> D-glycero-beta-D-manno-Heptose 7-phosphate (R05645, EC 5.3.1.28). Catalysed by D-sedoheptulose 7-phosphate isomerase: V6L78_29945.
2) D-glycero-beta-D-manno-Heptose 7-phosphate => D-glycero-beta-D-manno-Heptose 1,7-bisphosphate. ATP + D-glycero-beta-D-manno-Heptose 7-phosphate <=> ADP + D-glycero-beta-D-manno-Heptose 1,7-bisphosphate (R05646, EC 2.7.1.167). Catalysed by D-beta-D-heptose 7-phosphate kinase / D-beta-D-heptose 1-phosphate adenosyltransferase: hldE (V6L78_00970).
3) D-glycero-beta-D-manno-Heptose 1,7-bisphosphate => D-glycero-beta-D-manno-Heptose 1-phosphate. D-glycero-beta-D-manno-Heptose 1,7-bisphosphate + H2O <=> D-glycero-beta-D-manno-Heptose 1-phosphate + Orthophosphate (R05647, EC 3.1.3.82). Catalysed by D-glycero-D-manno-heptose 1,7-bisphosphate phosphatase: gmhB (V6L78_03240).
4) D-glycero-beta-D-manno-Heptose 1-phosphate => ADP-D-glycero-beta-D-manno-heptose. ATP + D-glycero-beta-D-manno-Heptose 1-phosphate <=> Diphosphate + ADP-D-glycero-beta-D-manno-heptose (R05644, EC 2.7.7.70). Catalysed by D-beta-D-heptose 7-phosphate kinase / D-beta-D-heptose 1-phosphate adenosyltransferase: hldE.
5) ADP-D-glycero-beta-D-manno-heptose => ADP-L-glycero-beta-D-manno-heptose. Reaction R05176. No gene is listed for this step.

## CDP-Abe biosynthesis, Glc-1P => CDP-Abe (module M01030, partly present)
1) D-Glucose 1-phosphate <=> CDP-glucose. CTP + D-Glucose 1-phosphate <=> Diphosphate + CDP-glucose (R00956, EC 2.7.7.33). Catalysed by glucose-1-phosphate cytidylyltransferase: rfbF (V6L78_11790).
2) CDP-glucose => CDP-4-dehydro-6-deoxy-D-glucose. CDP-glucose <=> CDP-4-dehydro-6-deoxy-D-glucose + H2O (R02426, EC 4.2.1.45). Catalysed by CDP-glucose 4,6-dehydratase: rfbG (V6L78_11805).
3) CDP-4-dehydro-6-deoxy-D-glucose => CDP-4-dehydro-3,6-dideoxy-D-glucose. CDP-4-dehydro-3,6-dideoxy-D-glucose + NAD+ + H2O <=> CDP-4-dehydro-6-deoxy-D-glucose + NADH + H+ (R03391, EC 1.17.1.1). Catalysed by CDP-4-dehydro-6-deoxyglucose reductase, E3: V6L78_04535. Alternatively: CDP-4-dehydro-3,6-dideoxy-D-glucose + NADP+ + H2O <=> CDP-4-dehydro-6-deoxy-D-glucose + NADPH + H+ (R03392, EC 1.17.1.1). Catalysed by CDP-4-dehydro-6-deoxyglucose reductase, E3: V6L78_04535.
4) CDP-4-dehydro-3,6-dideoxy-D-glucose => CDP-abequose. Reaction R08711. No gene is listed for this step.

## GDP-DDmanHep biosynthesis, sedoheptulose-7P => GDP-DDmanHep (module M01028, partly present)
1) Sedoheptulose 7-phosphate <=> D-glycero-alpha-D-manno-Heptose 7-phosphate (R09769, EC 5.3.1.28). Catalysed by D-sedoheptulose 7-phosphate isomerase: V6L78_29945.
2) D-glycero-alpha-D-manno-Heptose 7-phosphate => D-glycero-alpha-D-manno-Heptose 1,7-bisphosphate. Reaction R09770. No gene is listed for this step.
3) D-glycero-alpha-D-manno-Heptose 1,7-bisphosphate => D-glycero-alpha-D-manno-Heptose 1-phosphate. D-glycero-alpha-D-manno-Heptose 1,7-bisphosphate + H2O <=> D-glycero-alpha-D-manno-Heptose 1-phosphate + Orthophosphate (R09771, EC 3.1.3.83). Catalysed by D-glycero-D-manno-heptose 1,7-bisphosphate phosphatase: gmhB.
4) D-glycero-alpha-D-manno-Heptose 1-phosphate => GDP-D-glycero-alpha-D-manno-heptose. Reaction R09772. No gene is listed for this step.

## Further reactions
- UDP-N-acetyl-alpha-D-glucosamine => UDP-2-acetamido-4-dehydro-2,6-dideoxyglucose. UDP-N-acetyl-alpha-D-glucosamine <=> UDP-2-acetamido-4-dehydro-2,6-dideoxyglucose + H2O (R10266, EC 4.2.1.135). Catalysed by UDP-N-acetylglucosamine 4,6-dehydratase: V6L78_24065, V6L78_25805.
- D-Mannose 1-phosphate <=> GDP-mannose. GTP + D-Mannose 1-phosphate <=> Diphosphate + GDP-mannose (R00885, EC 2.7.7.13). Catalysed by mannose-1-phosphate guanylyltransferase / mannose-6-phosphate isomerase: V6L78_11735, V6L78_23640, V6L78_29710.
- D-Glucose 1-phosphate <=> UDP-glucose. UTP + D-Glucose 1-phosphate <=> Diphosphate + UDP-glucose (R00289, EC 2.7.7.9). Catalysed by UTP--glucose-1-phosphate uridylyltransferase: galU (V6L78_18455).
- N-Acetyl-alpha-D-glucosamine 1-phosphate => UDP-N-acetyl-alpha-D-glucosamine. UTP + N-Acetyl-alpha-D-glucosamine 1-phosphate <=> Diphosphate + UDP-N-acetyl-alpha-D-glucosamine (R00416, EC 2.7.7.23). Catalysed by bifunctional UDP-N-acetylglucosamine pyrophosphorylase / glucosamine-1-phosphate N-acetyltransferase: glmU (V6L78_03390).

## Modules complete in this genome
- CMP-KDO biosynthesis, ribulose-5P => CMP-KDO (M00063)
- dTDP-L-Rha biosynthesis, Glc-1P => dTDP-L-Rha (M00793)
- UDP-L-FucNAc biosynthesis, UDP-GlcNAc => UDP-L-FucNAc (M00923)
- UDP-GalNAcA biosynthesis, UDP-GlcNAc => UDP-GalNAcA (M01036)
- GDP-D-Rha biosynthesis, GDP-Man => GDP-D-Rha (M01018)
